Dimethylallyl diphosphate biosynthesis in Fervidicola ferrireducens

Class: Isoprenoid biosynthesis. Proteins placed by automatic annotation (unreviewed entries).

Sub-pathway: dimethylallyl diphosphate from (2E)-4-hydroxy-3-methylbutenyl diphosphate
Step 1 of 1: 4-hydroxy-3-methylbut-2-enyl diphosphate reductase (EC 1.17.7.4). Genes: rpsA_2 (AN618_19480, A0A140L435)
  isopentenyl diphosphate + 2 oxidized [2Fe-2S]-[ferredoxin] + H2O = (2E)-4-hydroxy-3-methylbut-2-enyl diphosphate + 2 reduced [2Fe-2S]-[ferredoxin] + 2 H(+) [RHEA:24488]
  dimethylallyl diphosphate + 2 oxidized [2Fe-2S]-[ferredoxin] + H2O = (2E)-4-hydroxy-3-methylbut-2-enyl diphosphate + 2 reduced [2Fe-2S]-[ferredoxin] + 2 H(+) [RHEA:24825]
